Pentose and glucuronate interconversions in unclassified Bacteroides (metagenomic species pangenome msp_1284)
Subsystem of Gut microbiome atlas model msp_1284, a genome-scale metabolic model of unclassified Bacteroides (metagenomic species pangenome msp_1284). It holds 8 reactions.
The model file names no subsystems; reactions are grouped by the subsystem or pathway that their identifiers have in BiGG, VMH, KEGG or MetaCyc, so a group may be only a fragment of its pathway.

- Xylose <-> D-Lyxulose in the cytosol. D-Xylose ketol-isomerase (EC 5.3.1.5), no gene assigned.
- D-Lyxulose <-> D-Lyxose in the cytosol. D-Lyxose ketol-isomerase (EC 5.3.1.15), no gene assigned.
- NADH + H+ + 2,5-Diketo-3-deoxy-D-gluconate -> NAD + 2-keto-3-deoxygluconate in the cytosol. 2-Dehydro-3-deoxy-D-gluconate:NAD+ 5-oxidoreductase (EC 1.1.1.125, 1.1.1.127), no gene assigned.
- L-Xylulose 1-phosphate -> Glycerone-phosphate + Glycolaldehyde in the cytosol. L-Xylulose 1-phosphate lactaldehyde-lyase (EC 4.1.2.19), no gene assigned.
- NADPH + H+ + L-Lyxulose -> NADP + Xylitol in the cytosol. Xylitol:NADP+ 4-oxidoreductase (L-xylulose-forming) (EC 1.1.1.10), no gene assigned.
- D-Mannonate -> H2O + 2-keto-3-deoxygluconate in the cytosol. D-mannonate hydro-lyase (EC 4.2.1.8), no gene assigned.
- H2O + Digalacturonate -> 2 D-Galacturonate in the cytosol. rxn05122 (EC 3.2.1.67), no gene assigned.
- H2O + Glucuronide -> Alcohol + Glucuronate in the cytosol. beta-D-Glucuronoside glucuronosohydrolase (EC 3.2.1.31), no gene assigned.